Mild drought

Organism: Saccharum spontaneum
Source: Plant Reactome R-SSP-9928970

Inferred computationally, by protein orthology, from the curated rice pathway; names of forms and residue numbers follow that pathway's proteins.

Part of: Flowering under drought stress
Sub-pathways:
- Drought escape (DE) via ABA-dependent pathway
- Drought escape (DE) via ABA-independent pathway

Genes (sub-pathways included) (17): Sspon.01G0001320-1A, Sspon.01G0008330-1A, Sspon.01G0008330-1P, Sspon.01G0008330-4D, Sspon.01G0018340-1A, Sspon.03G0013050-1A, Sspon.03G0013050-2B, Sspon.03G0022360-1A, Sspon.03G0022360-1T, Sspon.04G0008300-1T, Sspon.04G0008300-3C, Sspon.04G0008300-4D, Sspon.05G0015220-3D, Sspon.06G0001410-1A, Sspon.06G0001410-2B, Sspon.07G0000600-2C, Sspon.08G0014540-1A